One subsystem of EMBL GEMs Acidovorax wautersii DSM 27981, a genome-scale metabolic model of Acidovorax wautersii DSM 27981: 16 reactions and 17 genes.
The model file names no subsystems; reactions are grouped by the subsystem or pathway that their identifiers have in BiGG, VMH, KEGG or MetaCyc, so a group may be only a fragment of its pathway.

1. Homoserine O trans acetylase, EC 2.3.1.31
   Acetyl-CoA + L-Homoserine <-> CoA + O Acetyl L homoserine  (cytosol)
   Genes: WP_092939663.1 or WP_092941180.1 or WP_092941424.1 or (WP_092937553.1 and WP_092938113.1)

2. O acetylhomoserine  thiol  lyase, EC 2.5.1.49
   Hydrogen sulfide + O Acetyl L homoserine -> Acetate + H+ + L-Homocysteine  (cytosol)
   Genes: WP_092939003.1 or WP_092941424.1

3. Adenosylhomocysteinase, EC 3.3.1.1
   S-Adenosyl-L-homocysteine + H2O <-> Adenosine + L-Homocysteine  (cytosol)
   Genes: WP_092938793.1

4. Cystathionine beta synthase, EC 4.2.1.22
   L-Homocysteine + L-Serine -> L-Cystathionine + H2O  (cytosol)

5. Cystathionine b-lyase, EC 4.4.1.8
   L-Cystathionine + H2O -> L-Homocysteine + Ammonium + Pyruvate  (cytosol)
   Genes: WP_092939482.1 or WP_092941424.1

6. Methionine synthase, EC 2.1.1.13
   5-Methyltetrahydrofolate + L-Homocysteine -> H+ + L-Methionine + 5,6,7,8-Tetrahydrofolate  (cytosol)
   Genes: WP_092937346.1 or WP_092938703.1

7. Methionine adenosyltransferase, EC 2.5.1.6
   ATP + H2O + L-Methionine -> S-Adenosyl-L-methionine + Phosphate + Diphosphate  (cytosol)
   Genes: WP_092940490.1

8. Cytosine 5 methyltransferase, EC 2.1.1.37
   S-Adenosyl-L-methionine + Cytosine <-> S-Adenosyl-L-homocysteine + H+ + 5-Methylcytosine  (cytosol)
   Genes: WP_023103930.1

9. S-adenosylhomocysteine nucleosidase, EC 3.2.2.9
   S-Adenosyl-L-homocysteine + H2O -> Adenine + S-Ribosyl-L-homocysteine  (cytosol)
   Genes: WP_092941077.1

10. Methionine oxidation (spontaneous)
   Hydrogen peroxide + L-Methionine -> H2O + L-Methionine Sulfoxide  (cytosol)
   Genes: none (spontaneous)

11. L-methionine-S-oxide reductase, EC 1.8.4.14
   L-Methionine Sulfoxide + Reduced thioredoxin -> H2O + L-Methionine + Oxidized thioredoxin  (cytosol)
   Genes: WP_092939382.1 or (WP_092936812.1 and WP_092939382.1) or (WP_092939382.1 and WP_092941034.1)

12. Methionine oxidation 2 (spontaneous)
   Hydrogen peroxide + L-Methionine -> H2O + L-methionine-R-sulfoxide  (cytosol)
   Genes: none (spontaneous)

13. L-methionine-R-sulfoxide reductase, EC 1.8.4.14
   L-methionine-R-sulfoxide + Reduced thioredoxin -> H2O + L-Methionine + Oxidized thioredoxin  (cytosol)
   Genes: WP_092939382.1 or (WP_092936812.1 and WP_092939032.1) or (WP_092939032.1 and WP_092941034.1)

14. METS, EC 2.1.1.13
   5-Methyltetrahydrofolate + L-Homocysteine -> L-Methionine + 5,6,7,8-Tetrahydrofolate  (cytosol)
   Genes: WP_092937346.1 or WP_092938703.1

15. Homoserine O-succinyltransferase, EC 2.3.1.46
   L-Homoserine + Succinyl-CoA -> CoA + O-Succinyl-L-homoserine  (cytosol)

16. O-succinylhomoserine lyase (H2S), EC 2.5.1.48
   Hydrogen sulfide + O-Succinyl-L-homoserine -> H+ + L-Homocysteine + Succinate  (cytosol)
   Genes: WP_092941424.1

Genes: WP_092938793.1, WP_092941077.1, WP_092939003.1, WP_092941424.1, WP_092939482.1, WP_023103930.1, WP_092939663.1, WP_092941180.1, WP_092937553.1, WP_092938113.1, WP_092940490.1, WP_092937346.1, WP_092938703.1, WP_092939382.1, WP_092936812.1, WP_092941034.1, WP_092939032.1

Subsystem: Methionine Metabolism